L-serine biosynthesis in Streptomyces cahuitamycinicus

Class: Amino-acid biosynthesis. Proteins placed by automatic annotation (unreviewed entries).

Sub-pathway: L-serine from 3-phospho-D-glycerate
Step 1 of 3: phosphoglycerate dehydrogenase (EC 1.1.1.95); 2-oxoglutarate reductase (EC 1.1.1.399). Genes: C1J00_06030 (A0A2N8TVN5)
  (2R)-3-phosphoglycerate + NAD(+) = 3-phosphooxypyruvate + NADH + H(+) [RHEA:12641]
  (R)-2-hydroxyglutarate + NAD(+) = 2-oxoglutarate + NADH + H(+) [RHEA:49612]
Step 2 of 3: phosphoserine transaminase (EC 2.6.1.52). Genes: serC (C1J00_05320, A0A2N8TW65)
  O-phospho-L-serine + 2-oxoglutarate = 3-phosphooxypyruvate + L-glutamate [RHEA:14329]
  4-(phosphooxy)-L-threonine + 2-oxoglutarate = (R)-3-hydroxy-2-oxo-4-phosphooxybutanoate + L-glutamate [RHEA:16573]
Step 3 of 3: phosphoserine phosphatase (EC 3.1.3.3). Genes: serB (C1J00_06850, A0A2N8TV24)
  O-phospho-D-serine + H2O = D-serine + phosphate [RHEA:24873]
  O-phospho-L-serine + H2O = L-serine + phosphate [RHEA:21208]
